tRNA modification in Pragia fontium 24613

Genome GCF_001026985.1 (Gammaproteobacteria); 42 of 67 orthologous groups present.

- DusA, tRNA-dihydrouridine synthase (COG0042; EC 1.3.1.91): QQ39_RS07750 (WP_047782581.1, 312 aa), QQ39_RS15555 (WP_047782028.1, 335 aa), QQ39_RS15705 (WP_047782053.1, 332 aa)
- MiaA, tRNA A37 N6-isopentenylltransferase MiaA (COG0324; EC 2.5.1.75): QQ39_RS02130 (WP_047779770.1, 308 aa)
- MiaB, tRNA A37 methylthiotransferase MiaB (COG0621; EC 2.8.4.3): QQ39_RS07095 (WP_047780619.1, 474 aa), QQ39_RS10055 (WP_047781123.1, 443 aa)
- TsaB, tRNA A37 threonylcarbamoyladenosine modification protein TsaB (COG1214): QQ39_RS09930 (WP_047781098.1, 233 aa)
- TsaC, tRNA A37 threonylcarbamoyladenosine synthetase subunit TsaC/SUA5/YrdC (COG0009; EC 2.7.7.87): QQ39_RS01830 (WP_047779725.1, 185 aa), QQ39_RS08135 (WP_047780796.1, 206 aa)
- TsaD, tRNA A37 threonylcarbamoyltransferase TsaD (COG0533; EC 2.3.1.234): QQ39_RS14775 (WP_047781909.1, 339 aa)
- TsaE, tRNA A37 threonylcarbamoyladenosine biosynthesis protein TsaE (COG0802): QQ39_RS02115 (WP_047779767.1, 162 aa)
- TcdA, tRNA A37 threonylcarbamoyladenosine dehydratase (COG1179): QQ39_RS14155 (WP_047781801.1, 268 aa)
- TrmB, tRNA G46 N7-methylase TrmB (COG0220; EC 2.1.1.33): QQ39_RS03015 (WP_047779919.1, 239 aa)
- TrmD, tRNA G37 N-methylase TrmD (COG0336; EC 2.1.1.228): QQ39_RS12860 (WP_047781583.1, 248 aa)
- MnmA, tRNA U34 2-thiouridine synthase MnmA/TrmU, contains the PP-loop ATPase domain (COG0482; EC 2.8.1.13): QQ39_RS07930 (WP_047780758.1, 367 aa)
- MnmC, tRNA U34 5-methylaminomethyl-2-thiouridine-forming methyltransferase MnmC (COG4121; EC 2.1.1.61): QQ39_RS05945 (WP_047780421.1, 674 aa)
- MnmE, tRNA U34 5-carboxymethylaminomethyl modifying GTPase MnmE/TrmE (COG0486): QQ39_RS00415 (WP_047779471.1, 454 aa)
- MnmG, tRNA U34 5-carboxymethylaminomethyl modifying enzyme MnmG/GidA (COG0445): QQ39_RS00005 (WP_047779401.1, 629 aa)
- PcnB, tRNA nucleotidyltransferase/poly(A) polymerase (COG0617; EC 2.7.7.72): QQ39_RS13425 (WP_071845496.1, 463 aa), QQ39_RS14750 (WP_047781904.1, 410 aa)
- QueA, S-adenosylmethionine:tRNA-ribosyltransferase-isomerase (queuine synthetase) (COG0809; EC 2.4.99.17): QQ39_RS12455 (WP_047781525.1, 357 aa)
- QueC, 7-cyano-7-deazaguanine synthase (queuosine biosynthesis) (COG0603; EC 6.3.4.20): QQ39_RS12260 (WP_047781492.1, 229 aa)
- QueD, 6-pyruvoyl-tetrahydropterin synthase (COG0720; EC 4.1.2.50): QQ39_RS05440 (WP_047780336.1, 120 aa)
- QueE, 7-carboxy-7-deazaguanine synthase NrdG/QueE (COG0602; EC:4.3.99.3): QQ39_RS02635 (WP_047779858.1, 154 aa), QQ39_RS05435 (WP_047780335.1, 223 aa)
- QueFC, NADPH-dependent 7-cyano-7-deazaguanine reductase QueF, C-terminal domain (COG0780; EC 1.7.1.13): QQ39_RS14110 (WP_047781794.1, 285 aa)
- QueG, Epoxyqueuosine reductase QueG (queuosine biosynthesis) (COG1600; EC 1.17.99.6): QQ39_RS02105 (WP_047779765.1, 379 aa)
- SelU, tRNA 2-selenouridine synthase SelU, contains rhodanese domain (COG2603; EC 2.5.1.-): QQ39_RS11230 (WP_047781319.1, 364 aa)
- SpoU, tRNA G18 (ribose-2'-O)-methylase SpoU (COG0566; EC 2.1.1.34): QQ39_RS00820 (WP_047779546.1, 235 aa), QQ39_RS02180 (WP_047779778.1, 244 aa), QQ39_RS13790 (WP_047781738.1, 347 aa)
- TadA, tRNA(Arg) A34 adenosine deaminase TadA (COG0590; EC 3.5.4.33): QQ39_RS13770 (WP_047782740.1, 166 aa)
- RluF, tRNA(Tyr)-35 pseudouridylate synthase RluF (COG1187): QQ39_RS07940 (WP_047780760.1, 206 aa), QQ39_RS08140 (WP_047780797.1, 294 aa), QQ39_RS11875 (WP_047781426.1, 234 aa)
- Tgt, Queuine/archaeosine tRNA-ribosyltransferase (COG0343; EC 2.4.2.29): QQ39_RS12450 (WP_047781524.1, 374 aa)
- TilS, tRNA(Ile)-lysidine synthase TilS/MesJ or tRNA-C32 2-thiocytidine synthase TtcA (COG0037; EC 6.3.4.19;EC 2.8.1.-): QQ39_RS08555 (WP_047780866.1, 307 aa), QQ39_RS13895 (WP_047781755.1, 441 aa)
- TmcA, tRNA(Met) C34 N-acetyltransferase TmcA (COG1444; EC 2.3.1.193): QQ39_RS13275 (WP_235432607.1, 684 aa)
- Trm4, tRNA-C34 or C48 C5-methylase Trm4/Trm9 (COG0144; EC:2.1.1.229;EC 2.1.1.-): QQ39_RS01805 (WP_047782443.1, 429 aa)
- Trm7, tRNA-C32/G34 (ribose-2'-O)-methylase Trm7 (COG0293; EC 2.1.1.205): QQ39_RS02370 (WP_047779812.1, 209 aa)
- TrmA, tRNA/tmRNA/rRNA uracil-C5-methylase, TrmA/RlmC/RlmD family (COG2265; EC 2.1.1.35;EC 2.1.1.189;EC 2.1.1.190): QQ39_RS05410 (WP_047780330.1, 443 aa), QQ39_RS10070 (WP_047781126.1, 378 aa), QQ39_RS16645 (WP_047782204.1, 367 aa)
- TrmJ, tRNA-C32,U32 (ribose-2'-O)-methylase TrmJ or a related methyltransferase (COG0565; EC 2.1.1.200): QQ39_RS13695 (WP_047781722.1, 258 aa)
- Dcm, tRNA-C38 C5-methylase DNMT2/TRDMT1 (COG0270; EC 2.1.1.204): QQ39_RS03505 (WP_047780004.1, 361 aa), QQ39_RS04975 (WP_047782524.1, 473 aa)
- CmoM, tRNA-U34 5-carboxymethoxyuridine methylase CmoM (COG2227; EC:2.1.1.-): QQ39_RS11940 (WP_047781437.1, 236 aa)
- TapT, tRNA-U47 aminocarboxypropyltransferase TapT (COG1187; EC:2.5.1.25): QQ39_RS07940 (WP_047780760.1, 206 aa), QQ39_RS08140 (WP_047780797.1, 294 aa), QQ39_RS11875 (WP_047781426.1, 234 aa)
- TrmL, tRNA(Leu) C34 or U34 (ribose-2'-O)-methylase TrmL, contains SPOUT domain (COG0219; EC 2.1.1.207): QQ39_RS16975 (WP_047782263.1, 157 aa)
- TrmN6, tRNA1(Val) A37 N6-methylase TrmN6 (COG4123; EC 2.1.1.223): QQ39_RS05345 (WP_144413102.1, 248 aa)
- TrmO, tRNA (Thr-GGU) A37 N6-methylase (COG1720; EC 2.1.1.-): QQ39_RS13860 (WP_047781748.1, 235 aa)
- Trm14, tRNA-G6 N2-methylase Trm14 (COG0116; EC 2.1.1.256): QQ39_RS11300 (WP_047782670.1, 722 aa)
- TruA, tRNA-U38,U39,U40 pseudouridine synthase TruA (COG0101; EC 5.4.99.12): QQ39_RS12245 (WP_047781489.1, 271 aa)
- TruB, tRNA-U55 pseudouridine synthase TruB (COG0130; EC 5.4.99.25): QQ39_RS02470 (WP_047779830.1, 315 aa)
- TruD, tRNA(Glu) U13 pseudouridine synthase TruD (COG0585; EC 5.4.99.27): QQ39_RS05500 (WP_047782534.1, 346 aa)
Not found in this genome: MiaE (COG4445), Bud32 (COG3642), Pcc1 (COG2892), Trm11 (COG1041), CCA1 (COG1746), Cgi121 (COG1617), Gcd14 (COG2519), Pus10 (COG1258), SEN2 (COG1676), Tan1 (COG1818), Thg1 (COG4021), TiaS (COG1571), TmcAL (COG1323), Trl1 (COG5324), Trm5 (COG2520), TrmFO (COG1206), CmoB (COG0500), TrmK (COG2384), TrmR (COG4122), TrmY (COG1901), Trm1 (COG1867), Trm10 (COG2419), Tyw1 (COG0731), Tyw3 (COG1590),  (COG2117)
